Menaquinone biosynthesis in Rahnella aquatilis CIP 78.65 = ATCC 33071

Class: Quinol/quinone metabolism. Proteins placed by automatic annotation (unreviewed entries).

Sub-pathway: menaquinol from 1,4-dihydroxy-2-naphthoate
Step 1 of 2: 1,4-dihydroxy-2-naphthoate polyprenyltransferase (EC 2.5.1.74). Genes: menA (Rahaq2_4432, H2IXI0)
  an all-trans-polyprenyl diphosphate + 1,4-dihydroxy-2-naphthoate + H(+) = a 2-demethylmenaquinol + CO2 + diphosphate [RHEA:26478]
Step 2 of 2: demethylmenaquinone methyltransferase (EC 2.1.1.163); 2-methoxy-6-polyprenyl-1,4-benzoquinol methylase (EC 2.1.1.201). Genes: ubiE (Rahaq2_4279, H2IVX7)
  a 2-demethylmenaquinol + S-adenosyl-L-methionine = a menaquinol + S-adenosyl-L-homocysteine + H(+) [RHEA:42640]
  a 2-methoxy-6-(all-trans-polyprenyl)benzene-1,4-diol + S-adenosyl-L-methionine = a 5-methoxy-2-methyl-3-(all-trans-polyprenyl)benzene-1,4-diol + S-adenosyl-L-homocysteine + H(+) [RHEA:28286]

Not placed at a step:
Member: o-succinylbenzoate synthase (EC 4.2.1.113). Genes: menC (Rahaq2_1353, H2IPR6)
  (1R,6R)-6-hydroxy-2-succinyl-cyclohexa-2,4-diene-1-carboxylate = 2-succinylbenzoate + H2O [RHEA:10196]
Member: isochorismate synthase (EC 5.4.4.2). Genes: menF (Rahaq2_1349, H2IP50)
  chorismate = isochorismate [RHEA:18985]
Member: 2-succinyl-5-enolpyruvyl-6-hydroxy-3-cyclohexene-1-carboxylic-acid synthase (EC 2.2.1.9). Genes: menD (Rahaq2_1350, H2IPR3)
  isochorismate + 2-oxoglutarate + H(+) = 5-enolpyruvoyl-6-hydroxy-2-succinyl-cyclohex-3-ene-1-carboxylate + CO2 [RHEA:25593]
Member: 2-succinyl-6-hydroxy-2,4-cyclohexadiene-1-carboxylate synthase (EC 4.2.99.20). Genes: menH (Rahaq2_1351, H2IPR4)
  5-enolpyruvoyl-6-hydroxy-2-succinyl-cyclohex-3-ene-1-carboxylate = (1R,6R)-6-hydroxy-2-succinyl-cyclohexa-2,4-diene-1-carboxylate + pyruvate [RHEA:25597]
Member: 1,4-dihydroxy-2-naphthoyl-CoA synthase (EC 4.1.3.36). Genes: menB (Rahaq2_1352, H2IPR5)
  2-succinylbenzoyl-CoA + H(+) = 1,4-dihydroxy-2-naphthoyl-CoA + H2O [RHEA:26562]
